Acylcarnitine 11-hydroxyoctadecanoylcarnitine (SMP0124317, PW125773)

Organism: Homo sapiens
Category: Metabolite Pathway / Metabolic

Description
11-hydroxyoctadecanoylcarnitine is an acylcarnitine. The general role of acylcarnitines is to transport acyl-groups, organic acids and fatty acids, from the cytoplasm into the mitochondria so that they can be broken down to produce energy. As part of this process, 11-hydroxyoctadecanoic acid is first transported into the cell via the long-chain fatty acid transport protein 1 (FATP1). Once inside the cell it undergoes a reaction to form an acyl-CoA derivative called 11-hydroxyoctadecanoyl-CoA. This reaction is facilitated by the long-chain fatty-acid CoA ligase 1 protein, which adds a CoA moiety to appropriate acyl groups. Many acyl-CoA groups will then further react with other zwitterionic compounds such as carnitine (to form acylcarnitines) and amino acids (to form acyl amides). The carnitine needed to form acylcarnitines inside the cell is transported into the cell by the organic cation/carnitine transporter 2. In forming an acylcarnitine derivative, 11-hydroxyoctadecanoyl-CoA reacts with L-carnitine to form 11-hydroxyoctadecanoylcarnitine. This reaction is catalyzed by carnitine O-palmitoyltransferase. This enzyme resides in the mitochondrial outer membrane. While this reaction takes place, the 11-hydroxyoctadecanoylcarnitine is moved into the mitochondrial intermembrane space. Following the reaction, the newly synthesized acylcarnitine is transported into the mitochondrial matrix by a mitochondrial carnitine/acylcarnitine carrier protein found in the mitochondrial inner membrane. Once in the matrix, 11-hydroxyoctadecanoylcarnitine can react with the carnitine O-palmitoyltransferase 2 enzyme found in the mitochondrial inner membrane to once again form 11-hydroxyoctadecanoyl-CoA and L-carnitine. 11-hydroxyoctadecanoyl-CoA then enters into the mitochondrial beta-oxidation pathway to form aceytl-CoA. Acetyl-CoA can go on to enter the TCA cycle, or it can react with L-carnitine to form L-acetylcarnitine in a reaction catalyzed by Carnitine O-acetyltransferase. This reaction can occur in both directions, and L-acetylcarnitine and CoA can react to form acetyl-CoA and L-carnitine in certain circumstances. Finally, acetyl-CoA in the cytosol can be catalyzed by acetyl-CoA carboxylase 1 to form malonyl-CoA, which inhibits the action of carnitine O-palmitoyltransferase 1, thereby preventing 11-hydroxyoctadecanoylcarnitine from forming and thereby preventing it from being transported into the mitochondria.

Reactions among these elements
1. Malonyl-CoA => Acetyl-CoA + Carbon dioxide; catalyst: Malonyl-CoA decarboxylase, mitochondrial (MLYCD)
2. Acetyl-CoA + L-Carnitine <=> L-Acetylcarnitine + Coenzyme A; catalyst: Carnitine O-acetyltransferase (CRAT)
3. L-Acetylcarnitine + L-Carnitine => Acetyl-CoA + Coenzyme A; catalyst: Carnitine O-acetyltransferase (CRAT)
4. Acetyl-CoA => Malonyl-CoA; catalyst: Acetyl-CoA carboxylase 1 (ACACA)

Proteins
Carnitine O-palmitoyltransferase 1, liver isoform (CPT1A, P50416); Long-chain fatty acid transport protein 1 (SLC27A1, Q6PCB7); Mitochondrial carnitine/acylcarnitine carrier protein (SLC25A20, O43772); Long-chain-fatty-acid--CoA ligase 1 (ACSL1, P33121); Acetyl-CoA carboxylase 1 (ACACA, Q13085); Malonyl-CoA decarboxylase, mitochondrial (MLYCD, O95822); Carnitine O-palmitoyltransferase 2, mitochondrial (CPT2, P23786); Carnitine O-acetyltransferase (CRAT, P43155); Transporter

Genes in the diagram
SLC22A5

Compounds and other labels in the diagram
11-hydroxyoctadecanoic acid; Acetyl-CoA; Adenosine monophosphate; Adenosine triphosphate; Biotin; Carbon dioxide; Coenzyme A; Fatty Acids; L-Acetylcarnitine; L-Carnitine; Magnesium; Malonyl-CoA; Manganese; Pyrophosphate

References
PMID 1607358, PMID 8584017, PMID 14702039, PMID 12189492, PMID 7892212